Alternate Carbon Metabolism in Vulcanisaeta moutnovskia 768-28
Subsystem of KBase model GCF_000190315.1, a genome-scale metabolic model of Vulcanisaeta moutnovskia 768-28. It holds 5 reactions and 5 genes.
The model file names no subsystems; reactions are grouped by the subsystem or pathway that their identifiers have in BiGG, VMH, KEGG or MetaCyc, so a group may be only a fragment of its pathway.

reaction | equation | compartment | EC | gene rule | PMID
rxn00816_c0: Lactose galactohydrolase | H2O + LACT ⇌ D-Glucose + Galactose | cytosol | 3.2.1.108, 3.2.1.23 | bgaS [VMUT_RS00215] and VMUT_RS03095 | -
rxn08655_c0: Glycolate oxidase | Glycolate + Ubiquinone-8 ⇌ Glyoxalate + Ubiquinol-8 | cytosol | - | VMUT_RS06225 and VMUT_RS06230 and VMUT_RS06220 | -
rxn08656_c0: Glycolate oxidase | Glycolate + Menaquinone 8 → Glyoxalate + Menaquinol 8 | cytosol | - | VMUT_RS06225 and VMUT_RS06230 and VMUT_RS06220 | -
rxn08657_c0: Glycolate oxidase | Glycolate + 2-Demethylmenaquinone 8 → Glyoxalate + 2-Demethylmenaquinol 8 | cytosol | - | VMUT_RS06225 and VMUT_RS06230 and VMUT_RS06220 | -
rxn09341_c0: UDP-N-acetyl-D-glucosamine pyrophosphohydrolase (periplasm) | 2 H+ + UMP + N-Acetyl-D-glucosamine1-phosphate → H2O + UDP-N-acetylglucosamine | cytosol | 3.6.1.45 | - | -

Genes: bgaS, VMUT_RS03095, VMUT_RS06225, VMUT_RS06230, VMUT_RS06220